Organism: Avena sativa

Inferred computationally, by protein orthology, from the curated rice pathway; names of forms and residue numbers follow that pathway's proteins.

Steps, following the curated links (steps without a link are placed after those that make their inputs):

1. Glutaminase
Inputs: L-Gln + H2O
Outputs: L-Glu + NH3
Takes place in: cytosol
Enzyme or catalyst: glutaminase, glutaminase activity (EC 3.5.1.2)
Where:
  L-Gln = L-glutamine zwitterion
  L-Glu = L-glutamate(1-)
  glutaminase = any of Homologues of LOC_Os02g47850, Homologues of LOC_Os06g15420
  Homologues of LOC_Os02g47850 = any of AVESA.00001b.r3.5Cg0001547, AVESA.00001b.r3.5Ag0001992, AVESA.00001b.r3.5Dg0001562
  Homologues of LOC_Os06g15420 = any of AVESA.00001b.r3.5Dg0001225, AVESA.00001b.r3.5Cg0001005, AVESA.00001b.r3.5Ag0001592
Followed by: step 2

2. glutamate 5-kinase
Inputs: L-Glu + ATP
Outputs: L-glutamate-5-phosphate + ADP
Takes place in: cytosol
Enzyme or catalyst: Homologues of Glutamate 5-kinase/Glutamate-5-semialdehyde dehydrogenase (LOC_OS05G38150), glutamate 5-kinase activity (EC 2.7.2.11)
Where:
  L-glutamate-5-phosphate = L-gamma-glutamyl phosphate
  Homologues of Glutamate 5-kinase/Glutamate-5-semialdehyde dehydrogenase (LOC_OS05G38150) = any of AVESA.00001b.r3.1Ag0001512, AVESA.00001b.r3.1Ag0003030, AVESA.00001b.r3.1Dg0001529
Followed by: step 3

3. glutamate-5-semialdehyde dehydrogenase
Inputs: L-glutamate-5-phosphate + NADPH + H+
Outputs: L-Glu5S + Pi + NADP+
Takes place in: cytosol
Enzyme or catalyst: Homologues of Glutamate 5-kinase/Glutamate-5-semialdehyde dehydrogenase (LOC_OS05G38150), glutamate-5-semialdehyde dehydrogenase (NADP+) activity (EC 1.2.1.41)
Where:
  L-Glu5S = L-glutamic 5-semialdehyde zwitterion
Followed by: step 5
Leads on, in another pathway, to: ornithine aminotransferase

4. arginase
Inputs: L-Arg + H2O
Outputs: L-Orn + Urea
Takes place in: cytosol
Enzyme or catalyst: Homologues of arginase (LOC_Os04g01590), arginase activity (EC 3.5.3.1)
Where:
  L-Arg = L-argininium(1+)
  L-Orn = L-ornithinium(1+)
  Homologues of arginase (LOC_Os04g01590) = any of AVESA.00001b.r3.4Cg0000075, AVESA.00001b.r3.5Dg0003235, AVESA.00001b.r3.6Ag0003152
Followed by: step 5, step 6
Leads on, in another pathway, to: ornithine carbamoyltransferase; ornithine aminotransferase; Conversion of L-Ornithine to L-citrulline

5. ornithine aminotransferase (L-glutamate-5-semialdehyde to L-ornithine)
Inputs: L-Glu + L-Glu5S
Outputs: L-Orn + 2OG
Takes place in: cytosol
Where:
  2OG = 2-oxoglutarate(2-)
Follows, from another pathway: ornithine carbamoyltransferase

6. ornithine carbamoyltransferase (L-ornithine to L-citrulline)
Inputs: L-Orn + CAP
Outputs: L-Cit + Pi
Takes place in: cytosol
Where:
  CAP = carbamoyl phosphate(2-)
  L-Cit = L-citrulline zwitterion
Follows, from another pathway: Synthesis of L-Ornithine catalyzed by acetyltransferase; Synthesis of L-Ornithine catalyzed by deacetylase; ornithine aminotransferase

7. Proline dehydrogenase
Inputs: FAD + L-Pro
Outputs: FADH2 + 1PYR-5COOH
Takes place in: mitochondrial matrix
Enzyme or catalyst: Homologues of Proline dehydrogenase, proline dehydrogenase activity (EC 1.5.5.2)
Where:
  L-Pro = L-proline zwitterion
  1PYR-5COOH = (S)-1-pyrroline-5-carboxylate
  Homologues of Proline dehydrogenase = any of AVESA.00001b.r3.1Dg0000841, AVESA.00001b.r3.1Cg0001518, AVESA.00001b.r3.1Ag0000857
Leads on, in another pathway, to: 1-pyrroline-5-carboxylate dehydrogenase

Members (15): AVESA.00001b.r3.1Ag0000857, AVESA.00001b.r3.1Ag0001512, AVESA.00001b.r3.1Ag0003030, AVESA.00001b.r3.1Cg0001518, AVESA.00001b.r3.1Dg0000841, AVESA.00001b.r3.1Dg0001529, AVESA.00001b.r3.4Cg0000075, AVESA.00001b.r3.5Ag0001592, AVESA.00001b.r3.5Ag0001992, AVESA.00001b.r3.5Cg0001005, AVESA.00001b.r3.5Cg0001547, AVESA.00001b.r3.5Dg0001225, AVESA.00001b.r3.5Dg0001562, AVESA.00001b.r3.5Dg0003235, AVESA.00001b.r3.6Ag0003152

Pathway: Citrulline biosynthesis
Plant Reactome R-ASA-1119495; GO: L-citrulline biosynthetic process (GO:0019240)

Part of: Amino acid biosynthesis